Organism: Stanieria cyanosphaera PCC 7437. Proteins placed by automatic annotation (unreviewed entries).

Sub-pathway: protoheme from protoporphyrin-IX
Step 1 of 1: protoporphyrin ferrochelatase (EC 4.98.1.1); coproporphyrin ferrochelatase (EC 4.99.1.9). Genes: hemH (Sta7437_1808, K9XTG0)
  heme b + 2 H(+) = protoporphyrin IX + Fe(2+) [RHEA:22584]
  Fe-coproporphyrin III + 2 H(+) = coproporphyrin III + Fe(2+) [RHEA:49572]

Not placed at a step:
Member: coproporphyrin ferrochelatase (EC 4.99.1.9). Genes: Sta7437_0612 (K9XNM2)
  Fe-coproporphyrin III + 2 H(+) = coproporphyrin III + Fe(2+) [RHEA:49572]

Pathway: protoheme biosynthesis (porphyrin-containing compound metabolism) in Stanieria cyanosphaera PCC 7437.
